L-proline biosynthesis in Caballeronia choica

Class: Amino-acid biosynthesis. Proteins placed by automatic annotation (unreviewed entries).

Sub-pathway: L-glutamate 5-semialdehyde from L-glutamate
Step 1 of 2: glutamate 5-kinase (EC 2.7.2.11). Genes: proB (AWB68_03079, A0A158IWB3)
  L-glutamate + ATP = L-glutamyl 5-phosphate + ADP [RHEA:14877]
Step 2 of 2: glutamate-5-semialdehyde dehydrogenase (EC 1.2.1.41). Genes: proA (AWB68_05120, A0A158K7G0)
  L-glutamate 5-semialdehyde + phosphate + NADP(+) = L-glutamyl 5-phosphate + NADPH + H(+) [RHEA:19541]

Sub-pathway: L-proline from L-glutamate 5-semialdehyde
Step 1 of 1: pyrroline-5-carboxylate reductase (EC 1.5.1.2). Genes: proC (AWB68_05763, A0A158KGW2)
  L-proline + NADP(+) = (S)-1-pyrroline-5-carboxylate + NADPH + 2 H(+) [RHEA:14109]
  L-proline + NAD(+) = (S)-1-pyrroline-5-carboxylate + NADH + 2 H(+) [RHEA:14105]
